Organism: Rattus norvegicus (translated from human by orthology)

Regulation collected from pathway and interaction resources:
- Nptx1 (Neuronal pentraxin-1) acts on [this gene product] [CellTalkDB, HINT, HPRD; PMID 31969807, 10748068, 33961781]
- Nptx2 acts on [this gene product] [CellTalkDB, HINT, HPRD; PMID 31969807, 10748068, 33961781]

Target: Nptxr
Identifier: F1LSY2